MapMan bin: Protein modification > lipidation > glycophosphatidylinositol (GPI) anchor addition > GPI transamidase complex > component PIG-S
Species: Oryza sativa Kitaake
Database: MapMan bin assignment (PLAZA 5.0)
Identifier: 18.3.4.2.2
Parent bin: Protein modification > lipidation > glycophosphatidylinositol (GPI) anchor addition > GPI transamidase complex

Genes assigned to this bin (1):
- OsKitaake01g440300
